Transport, Outer Membrane Porin in Lactobacillus satsumensis DSM 16230 JCM 12392
Subsystem of EMBL GEMs Lactobacillus satsumensis DSM 16230 JCM 12392, a genome-scale metabolic model of Lactobacillus satsumensis DSM 16230 JCM 12392. It holds 69 reactions and 2 genes.
The model file names no subsystems; reactions are grouped by the subsystem or pathway that their identifiers have in BiGG, VMH, KEGG or MetaCyc, so a group may be only a fragment of its pathway.

1. (R)-Propane-1,2-diol transport via diffusion (extracellular to periplasm)
   (R)-Propane-1,2-diol [extracellular space] <=> (R)-Propane-1,2-diol [periplasm]

2. 23cAMP transport via diffusion (extracellular to periplasm)
   2',3'-Cyclic AMP [extracellular space] <=> 2',3'-Cyclic AMP [periplasm]

3. 23cCMP transport via diffusion (extracellular to periplasm)
   2',3'-Cyclic CMP [extracellular space] <=> 2',3'-Cyclic CMP [periplasm]

4. 23cGMP transport via diffusion (extracellular to periplasm)
   2',3'-Cyclic GMP [extracellular space] <=> 2',3'-Cyclic GMP [periplasm]

5. 23cUMP transport via diffusion (extracellular to periplasm)
   2',3'-Cyclic UMP [extracellular space] <=> 2',3'-Cyclic UMP [periplasm]

6. LalaDgluMdapDala (pentapeptide) transport via diffusion (extracellular to periplasm)
   L-alanine-D-glutamate-meso-2,6-diaminoheptanedioate-D-alanine [extracellular space] <=> L-alanine-D-glutamate-meso-2,6-diaminoheptanedioate-D-alanine [periplasm]

7. Acetate transport via diffusion (extracellular to periplasm)
   Acetate [extracellular space] <=> Acetate [periplasm]
   Genes: AB3Y88_RS06830 [WP_054756376_1]

8. Adenine transport via diffusion (extracellular to periplasm)
   Adenine [extracellular space] <=> Adenine [periplasm]

9. Agmatine transport via diffusion (extracellular to periplasm)
   Agmatine [extracellular space] <=> Agmatine [periplasm]

10. L-alanine transport via diffusion (extracellular to periplasm)
   L-Alanine [extracellular space] <=> L-Alanine [periplasm]

11. GlcNAc-anhMurNAc transport via diffusion (extracellular to periplasm)
   N-Acetyl-D-glucosamine(anhydrous)N-Acetylmuramic acid [extracellular space] <=> N-Acetyl-D-glucosamine(anhydrous)N-Acetylmuramic acid [periplasm]

12. L-aspartate transport via diffusion (extracellular to periplasm)
   L-Aspartate [extracellular space] <=> L-Aspartate [periplasm]

13. Beta-alanine transport via diffusion (extracellular to periplasm)
   Beta-Alanine [extracellular space] <=> Beta-Alanine [periplasm]

14. Butyrate transport via diffusion (extracellular to periplasm)
   Butyrate (n-C4:0) [extracellular space] <=> Butyrate (n-C4:0) [periplasm]
   Genes: AB3Y88_RS06830 [WP_054756376_1]

15. Calcium (Ca+2) transport via diffusion (extracellular to periplasm), EC 3.6.3.8
   Calcium [extracellular space] <=> Calcium [periplasm]
   Genes: AB3Y88_RS06830 [WP_054756376_1]

16. Cadmium (Cd+2) transport via diffusion (extracellular to periplasm)
   Cadmium [extracellular space] <=> Cadmium [periplasm]
   Genes: AB3Y88_RS06830 [WP_054756376_1]

17. Chloride (Cl-1) transport via diffusion (extracellular to periplasm)
   Chloride [extracellular space] <=> Chloride [periplasm]
   Genes: AB3Y88_RS06830 [WP_054756376_1]

18. CO2 transport via diffusion (extracellular to periplasm)
   CO2 [extracellular space] <=> CO2 [periplasm]
   Genes: AB3Y88_RS06830 [WP_054756376_1]

19. Cobalt (Co+2) transport via diffusion (extracellular to periplasm)
   Co2+ [extracellular space] <=> Co2+ [periplasm]
   Genes: AB3Y88_RS06830 [WP_054756376_1]

20. L-carnitine transport via diffusion (extracellular to periplasm)
   L-Carnitine [extracellular space] <=> L-Carnitine [periplasm]

21. Copper (Cu+2) transport via diffusion (extracellular to periplasm)
   Cu2+ [extracellular space] <=> Cu2+ [periplasm]
   Genes: AB3Y88_RS06830 [WP_054756376_1]

22. Copper (Cu+1) transport via diffusion (extracellular to periplasm)
   Cu+ [extracellular space] <=> Cu+ [periplasm]
   Genes: AB3Y88_RS06830 [WP_054756376_1]

23. Cytidine transport via diffusion (extracellular to periplasm)
   Cytidine [extracellular space] <=> Cytidine [periplasm]

24. D-arabinose transport via diffusion (extracellular to periplasm)
   D Arabinose [extracellular space] <=> D Arabinose [periplasm]
   Genes: WP_056959438.1

25. D-serine transport via diffusion (extracellular to periplasm)
   D-Serine [extracellular space] <=> D-Serine [periplasm]

26. Ethanol transport via diffusion (extracellular to periplasm)
   Ethanol [extracellular space] <=> Ethanol [periplasm]
   Genes: AB3Y88_RS06830 [WP_054756376_1]

27. Iron (II) transport via diffusion (extracellular to periplasm)
   Fe2+ [extracellular space] <=> Fe2+ [periplasm]
   Genes: AB3Y88_RS06830 [WP_054756376_1]

28. Iron (III) transport via diffusion (extracellular to periplasm)
   Fe3+ [extracellular space] <=> Fe3+ [periplasm]
   Genes: AB3Y88_RS06830 [WP_054756376_1]

29. Formate transport via diffusion (extracellular to periplasm)
   Formate [extracellular space] <=> Formate [periplasm]
   Genes: AB3Y88_RS06830 [WP_054756376_1]

30. Fructoselysine transporter via diffusion (extracellular)
   Fructoselysine [extracellular space] <=> Fructoselysine [periplasm]

31. Glycero-3-phosphocholine transport via diffusion (extracellular to periplasm)
   Sn-Glycero-3-phosphocholine [extracellular space] <=> Sn-Glycero-3-phosphocholine [periplasm]

32. Glycero-3-phospho-1-inositol transport via diffusion (extracellular to periplasm)
   Sn-Glycero-3-phospho-1-inositol [extracellular space] <=> Sn-Glycero-3-phospho-1-inositol [periplasm]

33. Glycerophosphserine transport via diffusion (extracellular to periplasm)
   Glycerophosphoserine [extracellular space] <=> Glycerophosphoserine [periplasm]

34. D-galactose transport via diffusion (extracellular to periplasm)
   D-Galactose [extracellular space] <=> D-Galactose [periplasm]

35. D-glucuronat transport via diffusion (extracellular to periplasm)
   D-Glucuronate [extracellular space] <=> D-Glucuronate [periplasm]
   Genes: AB3Y88_RS06830 [WP_054756376_1]

36. Glycerol transport via diffusion (extracellular to periplasm)
   Glycerol [extracellular space] <=> Glycerol [periplasm]
   Genes: AB3Y88_RS06830 [WP_054756376_1]

37. Glycine transport via diffusion (extracellular to periplasm)
   Glycine [extracellular space] <=> Glycine [periplasm]

38. Guanosine transport via diffusion (extracellular to periplasm)
   Guanosine [extracellular space] <=> Guanosine [periplasm]

39. H2O transport via diffusion (extracellular to periplasm)
   H2O [extracellular space] <=> H2O [periplasm]
   Genes: AB3Y88_RS06830 [WP_054756376_1] (can also be spontaneous)

40. Hydrogen transport via diffusion (extracellular to periplasm)
   H2 [extracellular space] <=> H2 [periplasm]
   Genes: AB3Y88_RS06830 [WP_054756376_1]

41. 3-hydroxycinnamic acid transport via diffusion (extracellular to periplasm)
   3-hydroxycinnamic acid [extracellular space] <=> 3-hydroxycinnamic acid [periplasm]

42. Mercury (Hg+2) transport via diffusion (extracellular to periplasm)
   Hg2+ [extracellular space] <=> Hg2+ [periplasm]

43. 3-(3-hydroxyphenyl)propionate transport via diffusion (extracellular to periplasm)
   3-(3-hydroxy-phenyl)propionate [extracellular space] <=> 3-(3-hydroxy-phenyl)propionate [periplasm]

44. Proton transport via diffusion (extracellular to periplasm)
   H+ [extracellular space] <=> H+ [periplasm]
   Genes: AB3Y88_RS06830 [WP_054756376_1]

45. Hypoxanthine transport via diffusion (extracellular to periplasm)
   Hypoxanthine [extracellular space] <=> Hypoxanthine [periplasm]
   Genes: AB3Y88_RS06830 [WP_054756376_1]

46. L-isoleucine transport via diffusion (extracellular to periplasm)
   L-Isoleucine [extracellular space] <=> L-Isoleucine [periplasm]
   Genes: AB3Y88_RS06830 [WP_054756376_1]

47. Potassium transport via diffusion (extracellular to periplasm)
   Potassium [extracellular space] <=> Potassium [periplasm]
   Genes: AB3Y88_RS06830 [WP_054756376_1]

48. L-leucine transport via diffusion (extracellular to periplasm)
   L-Leucine [extracellular space] <=> L-Leucine [periplasm]
   Genes: AB3Y88_RS06830 [WP_054756376_1]

49. L-lysine transport via diffusion (extracellular to periplasm)
   L-Lysine [extracellular space] <=> L-Lysine [periplasm]
   Genes: AB3Y88_RS06830 [WP_054756376_1]

50. L-Lyxose transport via diffusion (extracellular to periplasm)
   L-Lyxose [extracellular space] <=> L-Lyxose [periplasm]

51. Melibiose transport via diffusion (extracellular to periplasm)
   Melibiose [extracellular space] <=> Melibiose [periplasm]

52. Methanol transport via diffusion (extracellular to periplasm)
   Methanol [extracellular space] <=> Methanol [periplasm]
   Genes: AB3Y88_RS06830 [WP_054756376_1]

53. Magnesium (Mg+2) transport via diffusion (extracellular to periplasm)
   Magnesium [extracellular space] <=> Magnesium [periplasm]
   Genes: AB3Y88_RS06830 [WP_054756376_1]

54. S-methyl-L-methionine transport via diffusion (extracellular to periplasm)
   S-Methyl-L-methionine [extracellular space] <=> S-Methyl-L-methionine [periplasm]

55. Manganese (Mn+2) transport via diffusion (extracellular to periplasm)
   Mn2+ [extracellular space] <=> Mn2+ [periplasm]
   Genes: AB3Y88_RS06830 [WP_054756376_1]

56. Sodium transport via diffusion (extracellular to periplasm)
   Sodium [extracellular space] <=> Sodium [periplasm]
   Genes: AB3Y88_RS06830 [WP_054756376_1]

57. Ammonia transport via diffusion (extracellular to periplasm)
   Ammonium [extracellular space] <=> Ammonium [periplasm]
   Genes: AB3Y88_RS06830 [WP_054756376_1] (can also be spontaneous)

58. Nickel transport via diffusion (extracellular to periplasm)
   Nickel [extracellular space] <=> Nickel [periplasm]
   Genes: AB3Y88_RS06830 [WP_054756376_1]

59. Nitrite transport via diffusion (extracellular to periplasm)
   Nitrite [extracellular space] <=> Nitrite [periplasm]
   Genes: AB3Y88_RS06830 [WP_054756376_1]

60. Nitrate transport via diffusion (extracellular to periplasm)
   Nitrate [extracellular space] <=> Nitrate [periplasm]
   Genes: AB3Y88_RS06830 [WP_054756376_1]

61. Phosphate transport via diffusion (extracellular to periplasm)
   Phosphate [extracellular space] <=> Phosphate [periplasm]
   Genes: AB3Y88_RS06830 [WP_054756376_1]

62. Propionate transport via diffusion
   Propionate (n-C3:0) [extracellular space] <=> Propionate (n-C3:0) [periplasm]
   Genes: AB3Y88_RS06830 [WP_054756376_1]

63. Pyruvate transport via diffusion (extracellular to periplasm)
   Pyruvate [extracellular space] <=> Pyruvate [periplasm]
   Genes: AB3Y88_RS06830 [WP_054756376_1]

64. Ribose transport via diffusion (extracellular to periplasm)
   D-Ribose [extracellular space] <=> D-Ribose [periplasm]

65. Shikimate transport via diffusion (extracellular to periplasm)
   Shikimate [extracellular space] <=> Shikimate [periplasm]

66. Sulfate transport via diffusion (extracellular to periplasm)
   Sulfate [extracellular space] <=> Sulfate [periplasm]
   Genes: AB3Y88_RS06830 [WP_054756376_1]

67. UMP transport via diffusion (extracellular to periplasm)
   UMP [extracellular space] <=> UMP [periplasm]

68. L-valine transport via diffusion (extracellular to periplasm)
   L-Valine [extracellular space] <=> L-Valine [periplasm]
   Genes: AB3Y88_RS06830 [WP_054756376_1]

69. Zinc (Zn+2) transport via diffusion (extracellular to periplasm)
   Zinc [extracellular space] <=> Zinc [periplasm]
   Genes: AB3Y88_RS06830 [WP_054756376_1]

Genes: AB3Y88_RS06830, WP_056959438.1